Maturity onset diabetes of the young - Muntiacus reevesi (Reeves' muntjac)
KEGG pathway mree04950
Organism: Muntiacus reevesi (Reeves' muntjac) (Eukaryotes > Animals > Mammals > Artiodactyla)
Derived from the reference map by orthology, which does not show that the pathway is active here.
Class: Human Diseases > Endocrine and metabolic disease

## Interactions and regulation (reference wiring, genes placed by orthology)
HHEX acts indirectly on PDX1.
PDX1 induces expression of NR5A2.
MNX1 acts indirectly on PDX1.
ONECUT1 induces expression of PDX1.
ONECUT1 induces expression of HNF1B and NEUROG3.
NEUROG3 induces expression of NKX2-2, PAX6, PAX4 and NEUROD1.
NKX2-2 acts indirectly on NKX6-1.
HES1 inhibits NEUROG3.
FOXA2 induces expression of PDX1.
PDX1 induces expression of NKX6-1 and HNF4A.
HNF4A induces expression of PKLR and SLC2A2.
MAFA induces expression of PDX1 and INS.
PAX6 induces expression of PDX1, IAPP, GCK and INS.
HNF1A induces expression of HNF4A, HNF4G and FOXA3.
NKX2-2 induces expression of INS, GCK and IAPP.
NEUROD1 induces expression of INS, GCK and IAPP.

## Genes
INS (136169852): insulin [K04526]
HES1 (136173177): hairy and enhancer of split 1 [K06054]
HNF4A (136159618): hepatocyte nuclear factor 4-alpha [K07292]
SLC2A2 (136173173): MFS transporter, SP family, solute carrier family 2 (facilitated glucose transporter), member 2 [K07593]
PDX1 (136144524): insulin promoter factor 1 [K07594]
MAFA (136145254): transcription factor MAFA [K07595]
HHEX (136158229): homeobox protein HEX [K08024]
MNX1 (136171214): homeobox protein HB9 [K08025]
ONECUT1 (136172436): one cut domain, family member 1 (hepatocyte nuclear factor 6) [K08026]
NR5A2 (136169494): nuclear receptor subfamily 5 group A member 2 [K08027]
NEUROG3 (136158109): neurogenin 3 [K08028]
NKX2-2 (136157833): homeobox protein Nkx-2.2 [K08029]
NKX6-1 (136152837): homeobox protein Nkx-6.1 [K08030]
PAX6 (136174124): paired box protein 6 [K08031]
PAX4 (136170336): paired box protein 4 [K08032]
NEUROD1 (136163504): neurogenic differentiation factor 1 [K08033]
HNF1B (136149066): transcription factor 2, hepatocyte nuclear factor 1-beta [K08034]
FOXA2 (136157834): forkhead box protein A2, hepatocyte nuclear factor 3-beta [K08035]
HNF1A (136145703): transcription factor 1, hepatocyte nuclear factor 1-alpha [K08036]
HNF4G (136144824): hepatocyte nuclear factor 4-gamma [K08037]
FOXA3 (136158825): forkhead box protein A3, hepatocyte nuclear factor 3-gamma [K08038]
IAPP (136165834): islet amyloid polypeptide [K08039]
BHLHA15 (136160314): class A basic helix-loop-helix protein 15 [K08040]
PKLR (136144778): (RefSeq) pyruvate kinase PKLR isoform X1 [K12406; EC 2.7.1.40]
GCK (136170326): glucokinase [K12407; EC 2.7.1.2]
RFX6 (136150896): regulatory factor X 6 [K19521]
